HABP4
Organism: Homo sapiens
Evidence: text mining, prediction, high-throughput screens or automatic expansion of pathway diagrams; not curated as such by hand
Identifier: Q5JVS0
Protein name: Intracellular hyaluronan-binding protein 4

Text-mined or predicted regulation:
- Transcription factors without a cited paper, each regulates transcription of HABP4: CEBPA, CTCF, E2F1, E2F4, EGR1, FOS, MITF, STAT1, TFAP2C [PAZAR, DoRothEA confidence D]